# Cobalamin transport and metabolism - Ostrinia nubilalis (European corn borer)
KEGG pathway onu04980
Organism: Ostrinia nubilalis (European corn borer) (Eukaryotes > Animals > Insects > Lepidoptera)
The steps and any description are KEGG's general ones. This genome's genes are matched to them by orthology.
Class: Organismal Systems > Digestive system

Interactions and regulation (reference wiring, genes placed by orthology):
- [Methionine synthase]-cob(II)alamin activates 135075911 [MTRR] by binding.

Genes:
- 135075911: methionine synthase reductase [K00597; EC 1.16.1.8]
- Jafrac1 (135085426): peroxiredoxin 2 [K13279; EC 1.11.1.24]
